Organism: Streptomyces mangrovi. Proteins placed by automatic annotation (unreviewed entries).

Sub-pathway: (S)-tetrahydrodipicolinate from L-aspartate
Step 1 of 4: aspartate kinase (EC 2.7.2.4). Genes: SAMN05192584_1226 (A0A1I4IU76)
  L-aspartate + ATP = 4-phospho-L-aspartate + ADP [RHEA:23776]
Step 2 of 4: aspartate-semialdehyde dehydrogenase (EC 1.2.1.11). Genes: asd (SAMN05192584_11950, A0A1I4HWA5)
  L-aspartate 4-semialdehyde + phosphate + NADP(+) = 4-phospho-L-aspartate + NADPH + H(+) [RHEA:24284]
Step 3 of 4: 4-hydroxy-tetrahydrodipicolinate synthase (EC 4.3.3.7). Genes: dapA (SAMN05192584_103103, A0A1I3W3P6), dapA (SAMN05192584_112160, A0A1I4ER71)
  L-aspartate 4-semialdehyde + pyruvate = (2S,4S)-4-hydroxy-2,3,4,5-tetrahydrodipicolinate + H2O + H(+) [RHEA:34171]
Step 4 of 4: 4-hydroxy-tetrahydrodipicolinate reductase (EC 1.17.1.8). Genes: dapB (SAMN05192584_112155, A0A1I4EQS6)
  (S)-2,3,4,5-tetrahydrodipicolinate + NAD(+) + H2O = (2S,4S)-4-hydroxy-2,3,4,5-tetrahydrodipicolinate + NADH + H(+) [RHEA:35323]
  (S)-2,3,4,5-tetrahydrodipicolinate + NADP(+) + H2O = (2S,4S)-4-hydroxy-2,3,4,5-tetrahydrodipicolinate + NADPH + H(+) [RHEA:35331]

Sub-pathway: LL-2,6-diaminopimelate from (S)-tetrahydrodipicolinate (succinylase route)
Step 1 of 3: 2,3,4,5-tetrahydropyridine-2,6-dicarboxylate N-succinyltransferase (EC 2.3.1.117). Genes: dapD (SAMN05192584_103105, A0A1I3W1V4)
  (S)-2,3,4,5-tetrahydrodipicolinate + succinyl-CoA + H2O = (S)-2-succinylamino-6-oxoheptanedioate + CoA [RHEA:17325]

Sub-pathway: DL-2,6-diaminopimelate from LL-2,6-diaminopimelate
Step 1 of 1: diaminopimelate epimerase (EC 5.1.1.7). Genes: dapF (SAMN05192584_116112, A0A1I4GMN5)
  (2S,6S)-2,6-diaminopimelate = meso-2,6-diaminopimelate [RHEA:15393]

Sub-pathway: L-lysine from DL-2,6-diaminopimelate
Step 1 of 1: diaminopimelate decarboxylase (EC 4.1.1.20). Genes: lysA (SAMN05192584_102150, A0A1I3V6I6)
  meso-2,6-diaminopimelate + H(+) = L-lysine + CO2 [RHEA:15101]

Pathway: L-lysine biosynthesis via DAP pathway (amino-acid biosynthesis) in Streptomyces mangrovi.
